# Sp_123000_huqx targets (part 4 of 4)

Organism: Spinacia oleracea
Source: PlantRegMap
Method: promoter scan with the factor's binding motif, no further support

Genes with the motif in their promoter, continued:
Sp_163160_tqci, Sp_163170_knpf, Sp_163240_rdzo, Sp_163241z6744, Sp_163250_jcum, Sp_163261z6746, Sp_163300_egro, Sp_163310_sjki, Sp_163330_ptsq, Sp_163350_qyiu, Sp_163370_hgda, Sp_163381z6751, Sp_163381z6754, Sp_163400_qhwu, Sp_163480_qfmr, Sp_163491z6759, Sp_163580_xsox, Sp_163590_riqe, Sp_163630_qfgu, Sp_163710_tsto, Sp_163750_gsqe, Sp_163800_muze, Sp_163850_apau, Sp_163910_imwu, Sp_163950_pnsn,
Sp_164011z6847, Sp_164070_gtnd, Sp_164080_isud, Sp_164100_fmxg, Sp_164101z6849, Sp_164110_ewxu, Sp_164131z6853, Sp_164140_qpxj, Sp_164150_gjgp, Sp_164160_sxzp, Sp_164170_ctmr, Sp_164240_eygk, Sp_164241z6858, Sp_164250_sden, Sp_164291z6922, Sp_164301z6966, Sp_164301z6967, Sp_164301z6970, Sp_164301z6971, Sp_164330_upjd, Sp_164390_xyuj, Sp_164410_fctt, Sp_164480_ftas, Sp_164610_dect, Sp_164640_kiqi,
Sp_164670_hdau, Sp_164860_pcxr, Sp_164900_izqw, Sp_165010_rimi, Sp_165050_qrxh, Sp_165060_exam, Sp_165061z7148, Sp_165070_mwyn, Sp_165080_dzdy, Sp_165101z7150, Sp_165140_fcdd, Sp_165170_audx, Sp_165180_zatn, Sp_165360_pyos, Sp_165370_eypy, Sp_165430_rmjp, Sp_165460_uzxp, Sp_165580_ugqd, Sp_165590_jids, Sp_165591z7174, Sp_165600_ktsk, Sp_165620_qcgj, Sp_165640_huhp, Sp_165670_idcx, Sp_165780_qjjj,
Sp_165790_stmf, Sp_165791z7184, Sp_165840_zcoe, Sp_165880_snro, Sp_165910_timi, Sp_165931z7226, Sp_165961z7229, Sp_166000_srpg, Sp_166010_irrt, Sp_166021z7231, Sp_166060_fheg, Sp_166070_cjqy, Sp_166090_rxhw, Sp_166201z7245, Sp_166210_wkat, Sp_166250_ynwy, Sp_166300_qksw, Sp_166330_zfme, Sp_166391z7263, Sp_166400_jcsd, Sp_166410_xjps, Sp_166411z7265, Sp_166460_dcyq, Sp_166560_augd, Sp_166590_nhew,
Sp_166600_whex, Sp_166641z7279, Sp_166730_erhc, Sp_166750_yspz, Sp_166810_ysaa, Sp_166830_tofk, Sp_166860_uhpe, Sp_166900_jiso, Sp_166920_sydp, Sp_166940_yzwe, Sp_166960_zqap, Sp_167010_pgtg, Sp_167150_njcj, Sp_167161z7297, Sp_167170_rnng, Sp_167190_cwrk, Sp_167260_cmpi, Sp_167271z7316, Sp_167390_afry, Sp_167391z7342, Sp_167410_upjq, Sp_167430_cerj, Sp_167530_sumx, Sp_167551z7354, Sp_167570_qyng,
Sp_167580_ptjx, Sp_167600_ihuc, Sp_167610_zhde, Sp_167660_afsd, Sp_167711z7367, Sp_167730_cngi, Sp_167780_haik, Sp_167810_sxgs, Sp_167870_puej, Sp_167900_hdis, Sp_167940_eyqg, Sp_168000_qtgu, Sp_168011z7374, Sp_168070_wemo, Sp_168100_mwkz, Sp_168140_qxxa, Sp_168150_xqzq, Sp_168151z7379, Sp_168210_oroc, Sp_168220_ncnu, Sp_168270_dstp, Sp_168290_rquf, Sp_168350_ewuf, Sp_168470_ksic, Sp_168540_komu,
Sp_168630_prem, Sp_168640_mzox, Sp_168670_scyq, Sp_168700_yods, Sp_168720_jfsm, Sp_168721z7401, Sp_168740_rzim, Sp_168741z7405, Sp_168770_mkge, Sp_168780_zhrf, Sp_168890_mkyf, Sp_168900_zjjg, Sp_168910_pnih, Sp_168940_jmgi, Sp_168990_upxz, Sp_169011z7414, Sp_169040_hhjy, Sp_169110_iaog, Sp_169130_kiru, Sp_169140_kutc, Sp_169220_mjrh, Sp_169320_mdpz, Sp_169340_gtah, Sp_169381z7427, Sp_169450_neta,
Sp_169460_erzt, Sp_169510_ucze, Sp_169520_rsxc, Sp_169531z7434, Sp_169590_jqkq, Sp_169610_zwpj, Sp_169720_xick, Sp_169730_ifci, Sp_169790_ixyo, Sp_169791z7456, Sp_169810_grzx, Sp_169880_deqi, Sp_169890_ycoo, Sp_169901z7466, Sp_169920_uqct, Sp_169940_rdod, Sp_169970_taxq, Sp_169991z7471, Sp_170040_wkpp, Sp_170080_ixym, Sp_170090_gcqt, Sp_170180_jigh, Sp_170240_yceq, Sp_170290_knju, Sp_170330_mfuq,
Sp_170400_umth, Sp_170410_zqzg, Sp_170450_pfxh, Sp_170480_uwzm, Sp_170490_nhix, Sp_170570_zwoe, Sp_170590_pngd, Sp_170620_ywjn, Sp_170660_deur, Sp_170670_nzcs, Sp_170680_hsig, Sp_170700_zihs, Sp_170740_aukj, Sp_170770_tdhd, Sp_170830_ytsf, Sp_170870_apfp, Sp_170910_dftz, Sp_170980_uajq, Sp_171050_spia, Sp_171101z7506, Sp_171121z7509, Sp_171200_eqak, Sp_171221z7517, Sp_171251z7520, Sp_171270_uwmf,
Sp_171380_yeqe, Sp_171400_xwyc, Sp_171430_hgfa, Sp_171450_rfaj, Sp_171550_puwo, Sp_171580_kiac, Sp_171620_zekg, Sp_171710_nehx, Sp_171781z7667, Sp_171810_ryqk, Sp_171850_xehe, Sp_171880_iikj, Sp_171900_hwmm, Sp_171950_fisf, Sp_172010_enaf, Sp_172090_insd, Sp_172140_itqn, Sp_172160_xqwu, Sp_172210_unfm, Sp_172211z7699, Sp_172240_xagw, Sp_172251z7703, Sp_172290_ifdi, Sp_172360_cszh, Sp_172430_srfh,
Sp_172440_dmja, Sp_172510_jfjj, Sp_172520_tiqt, Sp_172650_gazr, Sp_172651z7729, Sp_172671z7730, Sp_172710_fqon, Sp_172750_ooff, Sp_172760_fgns, Sp_172800_nwdc, Sp_172820_xcxy, Sp_172860_dqiq, Sp_172900_ywny, Sp_172960_rzse, Sp_172970_xkcf, Sp_173040_geww, Sp_173050_wjmo, Sp_173060_pygm, Sp_173070_xrri, Sp_173080_otka, Sp_173220_qxoi, Sp_173230_myur, Sp_173240_ydtd, Sp_173311z7766, Sp_173500_mwjo,
Sp_173510_edrr, Sp_173560_dcep, Sp_173590_qkpi, Sp_173620_eijg, Sp_173621z7793, Sp_173640_watm, Sp_173650_jght, Sp_173670_rmyf, Sp_173680_pehc, Sp_173710_djci, Sp_173770_ztty, Sp_173800_scys, Sp_173810_tasc, Sp_173840_apcs, Sp_173841z7804, Sp_173900_ewdp, Sp_173920_hcxt, Sp_173921z7812, Sp_174010_tsyx, Sp_174021z7842, Sp_174080_wnxh, Sp_174120_heon, Sp_174160_uofq, Sp_174161z7884, Sp_174190_mins,
Sp_174191z7889, Sp_174200_hsjy, Sp_174280_sgry, Sp_174310_gfad, Sp_174370_qftm, Sp_174380_hodg, Sp_174450_rrfj, Sp_174461z7900, Sp_174520_mhsh, Sp_174540_pitr, Sp_174550_xkie, Sp_174560_ffjk, Sp_174610_hurs, Sp_174630_khzi, Sp_174641z7908, Sp_174710_kszk, Sp_174730_uyem, Sp_174770_gwqa, Sp_174881z7936, Sp_174900_rzko, Sp_174920_aaje, Sp_174960_qoze, Sp_175040_drdj, Sp_175090_cxhm, Sp_175101z7953,
Sp_175150_xara, Sp_175160_wjjm, Sp_175180_ieni, Sp_175230_xnpu, Sp_175240_newo, Sp_175260_odfs, Sp_175530_emsp, Sp_175540_ikyg, Sp_175550_szud, Sp_175620_rtig, Sp_175660_wduc, Sp_175670_ohyt, Sp_175720_mshi, Sp_175780_uucd, Sp_175860_dwpn, Sp_175940_pqto, Sp_175960_rzge, Sp_175990_shcq, Sp_176020_jgjo, Sp_176021z7987, Sp_176030_kgkt, Sp_176050_kyjn, Sp_176080_agsi, Sp_176190_wrja, Sp_176210_yqwq,
Sp_176251z8030, Sp_176390_tmhd, Sp_176391z8039, Sp_176470_uype, Sp_176520_wwnd, Sp_176530_dhpt, Sp_176580_xuny, Sp_176590_cued, Sp_176690_aofx, Sp_176720_sfcm, Sp_176760_ztqa, Sp_176870_wpnt, Sp_176880_swqf, Sp_176950_dyqd, Sp_176980_usdi, Sp_177020_mdoq, Sp_177030_cpsg, Sp_177090_djck, Sp_177100_gthh, Sp_177160_edou, Sp_177210_cfrw, Sp_177241z8073, Sp_177250_potu, Sp_177290_sxoh, Sp_177340_cfmo,
Sp_177350_youo, Sp_177380_ztxy, Sp_177390_xgtj, Sp_177410_qnxn, Sp_177440_oatt, Sp_177490_jaok, Sp_177510_rknn, Sp_177530_yczi, Sp_177560_owst, Sp_177620_ptwy, Sp_177640_qihr, Sp_177651z8096, Sp_177680_iqhe, Sp_177720_suok, Sp_177721z8103, Sp_177730_zafo, Sp_177750_pmop, Sp_177760_kxsg, Sp_177820_cxwj, Sp_177840_axrt, Sp_177860_mdak, Sp_177890_fzjj, Sp_177920_tjqh, Sp_177951z8116, Sp_177960_zdgi,
Sp_178041z8125, Sp_178050_naii, Sp_178060_zjxj, Sp_178070_uiyi, Sp_178090_mekh, Sp_178101z8130, Sp_178101z8131, Sp_178110_raij, Sp_178130_eqge, Sp_178190_sawj, Sp_178251z8142, Sp_178280_kgaf, Sp_178290_jnst, Sp_178320_nrzp, Sp_178340_ghxy, Sp_178400_tjdm, Sp_178420_dqxt, Sp_178470_ugzd, Sp_178550_wygz, Sp_178560_tztp, Sp_178610_gmim, Sp_178640_jomh, Sp_178670_fpzs, Sp_178680_tiem, Sp_178730_jozi,
Sp_178740_pndm, Sp_178820_cidp, Sp_178880_fyki, Sp_178990_gzxp, Sp_178991z8174, Sp_179070_gyzn, Sp_179120_zpqn, Sp_179170_qqop, Sp_179190_wtra, Sp_179210_ymtm, Sp_179220_ofso, Sp_179280_rwwq, Sp_179300_spwn, Sp_179411z8211, Sp_179450_sedf, Sp_179490_zyou, Sp_179630_tgwn, Sp_179740_xwqu, Sp_179760_dnrq, Sp_179770_pfgp, Sp_179840_okwt, Sp_179900_aqdq, Sp_179990_mwpz, Sp_180000_wctm, Sp_180020_fkus,
Sp_180040_gdux, Sp_180110_phsm, Sp_180130_wate, Sp_180190_wwyy, Sp_180200_xtyy, Sp_180221z8310, Sp_180250_rfny, Sp_180281z8311, Sp_180290_mcyc, Sp_180300_cyek, Sp_180310_swuk, Sp_180350_hqoo, Sp_180400_kctj, Sp_180440_nmyf, Sp_180450_gwuo, Sp_180460_jfxa, Sp_180481z8322, Sp_180520_giws, Sp_180641z8335, Sp_180660_wrjg, Sp_180740_resy, Sp_180840_gmwi, Sp_180880_kdyx, Sp_180890_aisu, Sp_180911z8396,
Sp_180960_yqax, Sp_180970_yprn, Sp_180980_ztnk, Sp_180990_kfon, Sp_181100_puyu, Sp_181170_jcwa, Sp_181260_thuw, Sp_181280_wgeg, Sp_181320_uqrf, Sp_181420_ispz, Sp_181490_sjrr, Sp_181540_sxnh, Sp_181560_xpxz, Sp_181640_egqh, Sp_181671z8449, Sp_181700_zpcp, Sp_181730_duce, Sp_181750_mdym, Sp_181861z8464, Sp_181870_wmid, Sp_181890_fute, Sp_181940_ojkf, Sp_181960_jzee, Sp_181981z8479, Sp_181990_prci,
Sp_182060_kjya, Sp_182130_aquq, Sp_182160_cxty, Sp_182191z8523, Sp_182200_cnrn, Sp_182260_mque, Sp_182330_xfpg, Sp_182360_joyo, Sp_182370_srmg, Sp_182440_skty, Sp_182480_ndya, Sp_182510_jpay, Sp_182630_nmrt, Sp_182721z8542, Sp_182730_xmgx, Sp_182740_jzhq, Sp_182821z8550, Sp_182830_fgzg, Sp_182860_ktwr, Sp_182900_pxri, Sp_182961z8562, Sp_182970_thpw, Sp_183020_kuad, Sp_183050_wnoh, Sp_183060_xuhc,
Sp_183061z8569, Sp_183090_gfmu, Sp_183100_pgmz, Sp_183111z8572, Sp_183121z8575, Sp_183160_iifp, Sp_183171z8649, Sp_183210_ghcf, Sp_183220_wctt, Sp_183270_cpwf, Sp_183320_fckd, Sp_183331z8689, Sp_183350_rurp, Sp_183361z8698, Sp_183400_uoon, Sp_183410_qjza, Sp_183450_pazf, Sp_183480_csuf, Sp_183510_rdkw, Sp_183550_aazg, Sp_183560_nmjz, Sp_183590_wnco, Sp_183700_uqom, Sp_183710_tody, Sp_183720_ozes,
Sp_183740_fups, Sp_183780_pjfk, Sp_183830_ryep, Sp_183840_quko, Sp_183841z8721, Sp_183860_ymnn, Sp_183890_odnp, Sp_183930_zory, Sp_184051z8825, Sp_184070_araj, Sp_184101z8832, Sp_184121z8838, Sp_184121z8842, Sp_184221z8896, Sp_184250_gxsp, Sp_184280_yhjn, Sp_184281z8902, Sp_184310_jgnc, Sp_184320_khat, Sp_184410_cyxh, Sp_184420_sipd, Sp_184440_zjec, Sp_184490_ogxh, Sp_184500_ouuk, Sp_184530_sagz,
Sp_184560_hnen, Sp_184570_nqgn, Sp_184620_iegi, Sp_184720_dcjn, Sp_184760_qdmm, Sp_184781z8931, Sp_184801z8934, Sp_184900_gioj, Sp_184970_oyfq, Sp_184980_tijr, Sp_184990_xjiu, Sp_185030_irxh, Sp_185060_qnmc, Sp_185061z8953, Sp_185190_momy, Sp_185200_rsec, Sp_185201z8968, Sp_185230_ptsn, Sp_185260_isec, Sp_185410_gqhm, Sp_185470_cica, Sp_185480_hyye, Sp_185500_jfmx, Sp_185521z8984, Sp_185530_cuig,
Sp_185531z8985, Sp_185600_pgrq, Sp_185670_tktj, Sp_185671z8996, Sp_185680_rszf, Sp_185740_mngw, Sp_185750_ftti, Sp_185781z8997, Sp_185890_kgju, Sp_185980_gurn, Sp_186000_mtwa, Sp_186130_dyxo, Sp_186181z9026, Sp_186261z9029, Sp_186271z9037, Sp_186320_tupj, Sp_186330_uinm, Sp_186360_ofix, Sp_186371z9048, Sp_186410_xjzn, Sp_186470_gumk, Sp_186480_ipmh, Sp_186501z9063, Sp_186540_tach, Sp_186550_frcm,
Sp_186590_unej, Sp_186610_iigj, Sp_186620_zzfx, Sp_186691z9083, Sp_186700_qcqa, Sp_186940_xhnu, Sp_187040_gqsx, Sp_187071z9108, Sp_187090_nrix, Sp_187110_gocy, Sp_187120_hqmf, Sp_187171z9137, Sp_187211z9142, Sp_187280_gxza, Sp_187290_zshx, Sp_187360_utgo, Sp_187370_zdum, Sp_187380_trkx, Sp_187430_giqm, Sp_187460_uopf, Sp_187510_memx, Sp_187531z9155, Sp_187540_rgkj, Sp_187601z9158, Sp_187610_qewi,
Sp_187650_pewc, Sp_187710_phfj, Sp_187760_muof, Sp_187770_rjyo, Sp_187820_snmf, Sp_187830_otik, Sp_187850_dhzu, Sp_187860_feoz, Sp_187870_osqw, Sp_187890_mrdo, Sp_187900_egcp, Sp_187920_uxay, Sp_187930_jpsh, Sp_187980_xqrz, Sp_188000_anki, Sp_188040_mrum, Sp_188070_kdzo, Sp_188071z9247, Sp_188130_fecz, Sp_188160_zkoh, Sp_188190_kfqm, Sp_188200_toqf, Sp_188210_zfif, Sp_188230_utzu, Sp_188301z9258,
Sp_188320_atww, Sp_188341z9260, Sp_188360_cegd, Sp_188400_sodn, Sp_188460_fukf, Sp_188550_huor, Sp_188571z9275, Sp_188610_fhso, Sp_188680_effp, Sp_188730_yfoo, Sp_188790_cjoi, Sp_188791z9311, Sp_188791z9315, Sp_188830_jyfj, Sp_188850_momc, Sp_188851z9335, Sp_188871z9337, Sp_188900_doae, Sp_188950_qonj, Sp_188980_xyie, Sp_189020_mron, Sp_189030_dxuq, Sp_189051z9349, Sp_189090_kwie, Sp_189120_hrqe,
Sp_189220_sffx, Sp_189240_hyqs, Sp_189241z9370, Sp_189271z9376, Sp_189281z9392, Sp_189310_yjap, Sp_189351z9405, Sp_189400_twmw, Sp_189450_znzt, Sp_189490_uwcw, Sp_189510_dtad, Sp_189530_kzey, Sp_189550_rsyj, Sp_189650_zyop, Sp_189691z9428, Sp_189720_udfw, Sp_189821z9524, Sp_189821z9525, Sp_189821z9540, Sp_189821z9541, Sp_189850_peju, Sp_189900_jcge, Sp_189930_mwdc, Sp_189940_qnxe, Sp_189950_eitc,
Sp_189980_otiq, Sp_189990_udht, Sp_190030_edjy, Sp_190040_qtai, Sp_190070_zntr, Sp_190110_ttis, Sp_190130_yqsr, Sp_190191z9567, Sp_190210_ztyx, Sp_190310_zssk, Sp_190330_ymac, Sp_190380_fcaj, Sp_190400_pyjp, Sp_190450_tjmp, Sp_190521z9660, Sp_190550_asgo, Sp_190570_rjoz, Sp_190571z9665, Sp_190610_kzew, Sp_190620_jgnh, Sp_190670_xrfj, Sp_190690_cdad, Sp_190821z9685, Sp_190890_sjfq, Sp_190950_xqgh,
Sp_191000_htwf, Sp_191100_oohe, Sp_191160_cjga, Sp_191210_sciz, Sp_191211z9705, Sp_191260_pgsc, Sp_191270_ikxt, Sp_191310_rdjy, Sp_191340_fasa, Sp_191370_qugu, Sp_191430_xwks, Sp_191451z9726, Sp_191461z9727, Sp_191480_nnpo, Sp_191540_mdew, Sp_191560_ayuo, Sp_191570_ckug, Sp_191601z9745, Sp_191650_wmqt, Sp_191700_ukrj, Sp_191760_koym, Sp_191790_okrm, Sp_191821z9758, Sp_191840_weef, Sp_191900_znfo,
Sp_191910_jamq, Sp_191960_ukiy, Sp_192040_qkqw, Sp_192060_zzxq, Sp_192070_ocak, Sp_192130_jxpf, Sp_192140_cspe, Sp_192191z9775, Sp_192210_hwze, Sp_192240_gtuc, Sp_192360_aagp, Sp_192370_pppg, Sp_192431z9802, Sp_192461z9845, Sp_192481z9892, Sp_192590_rsqy, Sp_192640_yxcf, Sp_192670_isge, Sp_192700_tihk, Sp_192710_qtnn, Sp_192740_naua, Sp_192760_ipzu, Sp_192780_edtn, Sp_192781z9930, Sp_192800_nkzj,
Sp_192831z9937, Sp_192840_npmu, Sp_192880_htys, Sp_192901z9943, Sp_193030_ssdy, Sp_193031z9947, Sp_193070_widh, Sp_193100_dzum, Sp_193110_hiyy, Sp_193121z9957, Sp_193140_tifw, Sp_193201z9958, Sp_193240_sogr, Sp_193280_taaj, Sp_193351z9974, Sp_193390_qjyj, Sp_193561z9984, Sp_193610_umqg, Sp_193690_knkr, Sp_193710_noer, Sp_193720_qiif, Sp_193750_eqpx, Sp_193781z10001, Sp_193781z9994, Sp_193870_cpdp,
Sp_193880_exxy, Sp_193931z10045, Sp_193940_axoc, Sp_194000_knic, Sp_194101z10058, Sp_194170_spsj, Sp_194270_ntrx, Sp_194300_miud, Sp_194341z10067, Sp_194350_nprp, Sp_194380_ijpx, Sp_194420_gite, Sp_194450_xqeq, Sp_194510_tznd, Sp_194560_dtxi, Sp_194670_egpe, Sp_194710_uzqd, Sp_194760_eghq, Sp_194771z10103, Sp_194800_wutg, Sp_194801z10106, Sp_194850_zcqr, Sp_194920_iafn, Sp_194940_gwyc, Sp_194960_hfrm,
Sp_194980_tmqz, Sp_194990_zjfn, Sp_195030_udyz, Sp_195040_zniw, Sp_195100_fahw, Sp_195160_iwhq, Sp_195190_ijoy, Sp_195200_yfhy, Sp_195280_tcqi, Sp_195290_hukh, Sp_195390_hynn, Sp_195430_uwex, Sp_195480_aeyq, Sp_195511z10212, Sp_195590_guyf, Sp_195591z10217, Sp_195660_sqhz, Sp_195680_enhj, Sp_195750_urxy, Sp_195760_arif, Sp_195770_zwtx, Sp_195811z10313, Sp_195820_kunu, Sp_195860_qrxp, Sp_195870_tyko,
Sp_195920_askt, Sp_196000_rznk, Sp_196040_azyd, Sp_196090_efek, Sp_196110_fpws, Sp_196150_ciwa, Sp_196160_wuzy, Sp_196210_qrhc, Sp_196240_cxzp, Sp_196250_gcam, Sp_196300_eetw, Sp_196330_cuqo, Sp_196340_ndhr, Sp_196400_wumz, Sp_196410_gjuc, Sp_196420_gwox, Sp_196440_geum, Sp_196480_djyn, Sp_196530_gxxw, Sp_196570_xijq, Sp_196571z10381, Sp_196590_pcri, Sp_196660_adwp, Sp_196681z10386, Sp_196690_cdsm,
Sp_196710_sppa, Sp_196740_rikn, Sp_196800_qwjx, Sp_196830_qqsu, Sp_196881z10404, Sp_196950_twnz, Sp_196960_ghhi, Sp_197000_hpkg, Sp_197010_dmph, Sp_197070_nfyw, Sp_197110_enod, Sp_197151z10432, Sp_197160_dxca, Sp_197161z10436, Sp_197170_jfhe, Sp_197180_zzst, Sp_197190_aenx, Sp_197450_kpjx, Sp_197470_msiw, Sp_197520_drof, Sp_197580_msky, Sp_197611z10584, Sp_197660_eucd, Sp_197670_jnoc, Sp_197720_oynz,
Sp_197801z10598, Sp_197820_xrwa, Sp_197830_mhdi, Sp_197860_azsu, Sp_197870_fhpi, Sp_197900_mixi, Sp_197971z10606, Sp_198020_wooo, Sp_198100_hxof, Sp_198131z10637, Sp_198180_tuce, Sp_198190_uznj, Sp_198191z10645, Sp_198240_ysyf, Sp_198260_xksc, Sp_198270_ddkr, Sp_198320_jwjz, Sp_198350_oyim, Sp_198360_rqqd, Sp_198490_ydyh, Sp_198561z10676, Sp_198570_rgfy, Sp_198580_dswx, Sp_198660_eyww, Sp_198661z10682,
Sp_198661z10683, Sp_198661z10686, Sp_198710_swcr, Sp_198761z10693, Sp_198800_ewft, Sp_198810_yxek, Sp_198820_kjwm, Sp_198830_qqgg, Sp_198880_qeqp, Sp_198940_ndyw, Sp_199010_hook, Sp_199040_qkgn, Sp_199041z10727, Sp_199061z10752, Sp_199071z10753, Sp_199140_gfod, Sp_199180_xntx, Sp_199220_ffuq, Sp_199260_qsha, Sp_199280_ewrt, Sp_199371z10783, Sp_199390_zxig, Sp_199490_ehdm, Sp_199491z10791, Sp_199580_hsik,
Sp_199620_gixg, Sp_199660_knqf, Sp_199700_wqky, Sp_199750_kaij, Sp_199760_mdnf, Sp_199771z10943, Sp_199800_qcau, Sp_199890_rfuu, Sp_199900_dtph, Sp_199931z10956, Sp_199931z10957, Sp_199970_wesy, Sp_200040_dnti, Sp_200130_aejh, Sp_200140_rcgr, Sp_200160_nxdy, Sp_200180_kqrg, Sp_200210_rrun, Sp_200341z10987, Sp_200370_gfoe, Sp_200440_dpnh, Sp_200450_kfpo, Sp_200460_uejs, Sp_200470_grdy, Sp_200500_dzto,
Sp_200510_qzcm, Sp_200530_gryg, Sp_200620_jwhj, Sp_200650_ioes, Sp_200660_fcea, Sp_200681z11023, Sp_200771z11030, Sp_200810_tntp, Sp_200850_oryw, Sp_200870_kfyw, Sp_200890_znom, Sp_200911z11038, Sp_200930_zpap, Sp_200950_dfjn, Sp_201000_gjou, Sp_201100_emga, Sp_201130_rpac, Sp_201140_jppd, Sp_201160_mzsi, Sp_201200_ypku, Sp_201210_gedh, Sp_201321z11077, Sp_201340_afzf, Sp_201370_rpxi, Sp_201431z11100,
Sp_201530_comt, Sp_201620_ycua, Sp_201630_hznt, Sp_201640_irpk, Sp_201671z11115, Sp_201690_eyer, Sp_201780_aapk, Sp_201840_mrro, Sp_201870_eqxu, Sp_201880_jsau, Sp_201990_hadu, Sp_202070_fnaq, Sp_202090_xprd, Sp_202150_xhxq, Sp_202180_hwie, Sp_202210_yanm, Sp_202231z11175, Sp_202250_pyax, Sp_202270_wyyf, Sp_202310_fcai, Sp_202321z11197, Sp_202351z11201, Sp_202410_fkpm, Sp_202411z11213, Sp_202460_jmxw,
Sp_202521z11219, Sp_202521z11221, Sp_202590_srrs, Sp_202600_pcxx, Sp_202610_gkiy, Sp_202720_gghe, Sp_202771z11241, Sp_202831z11252, Sp_202861z11257, Sp_202900_exar, Sp_202920_hror, Sp_203180_aisi, Sp_203290_wdqa, Sp_203300_wthm, Sp_203311z11541, Sp_203340_rtyn, Sp_203390_qypi, Sp_203450_cnya, Sp_203451z11584, Sp_203481z11592, Sp_203500_nkfg, Sp_203550_pwsp, Sp_203671z11611, Sp_203730_eqkc, Sp_203780_fwft,
Sp_203810_aoqi, Sp_203891z11642, Sp_203920_xakn, Sp_203960_yssy, Sp_203970_gzar, Sp_203981z11667, Sp_203990_uedr, Sp_204050_fzot, Sp_204230_aaja, Sp_204350_kxxj, Sp_204460_atts, Sp_204540_nhju, Sp_204541z11799, Sp_204550_qkmz, Sp_204580_ppdp, Sp_204590_ynxs, Sp_204700_jdps, Sp_204710_rzws, Sp_204730_uhch, Sp_204780_ikto, Sp_204790_jtgd, Sp_204800_zqqw, Sp_204810_kwsc, Sp_204840_pjkt, Sp_204880_yfym,
Sp_204961z11861, Sp_204980_cpdm, Sp_204990_emnw, Sp_205030_cywi, Sp_205120_yoxk, Sp_205140_yqdr, Sp_205180_wwud, Sp_205190_jgzt, Sp_205191z11903, Sp_205240_mfdn, Sp_205350_uizj, Sp_205450_ptir, Sp_205460_exnn, Sp_205500_koma, Sp_205510_zjpy, Sp_205540_uuwx, Sp_205590_jons, Sp_205611z11944, Sp_205620_frcn, Sp_205630_pzgq, Sp_205681z11950, Sp_205750_rufe, Sp_205780_zgdt, Sp_205940_fzdd, Sp_205950_pazy,
Sp_206070_uadh, Sp_206090_wnwx, Sp_206111z12007, Sp_206150_kznw, Sp_206220_dcuw, Sp_206241z12020, Sp_206241z12029, Sp_206260_iixc, Sp_206310_pacy, Sp_206370_qniy, Sp_206381z12056, Sp_206461z12067, Sp_206470_xftg, Sp_206480_snnm, Sp_206530_ouso, Sp_206590_hyiw, Sp_206600_crtf, Sp_206620_godp, Sp_206621z12076, Sp_206660_rxry, Sp_206670_eafq, Sp_206700_zkqr, Sp_206740_kamp, Sp_206760_imqz, Sp_206800_tgxa,
Sp_206820_qdmu, Sp_206930_foqc, Sp_207051z12133, Sp_207090_hpua, Sp_207100_urkh, Sp_207110_fdft, Sp_207150_fzok, Sp_207260_dadd, Sp_207290_cnxx, Sp_207330_uqez, Sp_207400_yihk, Sp_207420_nutt, Sp_207441z12166, Sp_207500_fgmj, Sp_207501z12181, Sp_207511z12182, Sp_207541z12186, Sp_207591z12187, Sp_207720_dqhf, Sp_207770_uiim, Sp_207790_xxqf, Sp_207821z12279, Sp_207880_kaqs, Sp_207890_eidr, Sp_207900_mtje,
Sp_207910_uwzk, Sp_208001z12488, Sp_208031z12511, Sp_208031z12575, Sp_208031z12576, Sp_208041z12692, Sp_208071z12762, Sp_208071z12776, Sp_208071z12777, Sp_208071z12826, Sp_208071z12827, Sp_208071z12857, Sp_208080_qirn, Sp_208081z12885, Sp_208100_kdmm, Sp_208121z12906, Sp_208121z12911, Sp_208140_znrg, Sp_208151z12963, Sp_208181z12992, Sp_208181z13011, Sp_208181z13056, Sp_208181z13094, Sp_208181z13095, Sp_208190_ymqp,
Sp_208191z13118, Sp_208191z13120, Sp_208201z13160, Sp_208211z13283, Sp_208211z13284, Sp_208241z13497, Sp_208300_xeyp, Sp_208311z13655, Sp_208331z13683, Sp_208381z13793, Sp_208381z13794, Sp_208381z13795, Sp_208400_arxp, Sp_208410_kizy, Sp_208420_gqeo, Sp_208451z14034, Sp_208451z14056, Sp_208521z14238, Sp_208551z14279, Sp_208551z14285, Sp_208551z14290, Sp_208551z14295, Sp_208571z14338, Sp_208571z14348, Sp_208571z14358,
Sp_208571z14359, Sp_208571z14360, Sp_208571z14376, Sp_208571z14401, Sp_208571z14405, Sp_208571z14416, Sp_208581z14439, Sp_208581z14454, Sp_208591z14528, Sp_208621z14636, Sp_208660_qnkt, Sp_208680_oqko, Sp_208691z14713, Sp_208691z14763, Sp_208700_wzwm, Sp_208771z14871, Sp_208771z14889, Sp_208781z14929, Sp_208781z14930, Sp_208781z15000, Sp_208781z15008, Sp_208781z15022, Sp_208781z15026, Sp_208781z15061, Sp_208821z15204,
Sp_208821z15210, Sp_208850_iyxu, Sp_208851z15275, Sp_208851z15282, Sp_208851z15295, Sp_208871z15336, Sp_208921z15402, Sp_208950_motz, Sp_208951z15464, Sp_208951z15465, Sp_209010_wcui, Sp_209011z15562, Sp_209011z15563, Sp_209031z15619, Sp_209031z15620, Sp_209041z15632, Sp_209041z15640, Sp_209041z15644, Sp_209041z15651, Sp_209050_pzet, Sp_209091z15743, Sp_209091z15744, Sp_209211z15866, Sp_209211z15868, Sp_209211z15870,
Sp_209211z15893, Sp_209221z15913, Sp_209221z15922, Sp_209261z16044, Sp_209261z16047, Sp_209261z16071, Sp_209351z16180, Sp_209361z16200, Sp_209361z16201, Sp_209380_zysm, Sp_209460_isod, Sp_209510_cdff, Sp_209520_eaww, Sp_209541z16284, Sp_209560_quez, Sp_209570_sxir, Sp_209571z16321, Sp_209591z16350, Sp_209601z16362, Sp_209601z16364, Sp_209621z16392, Sp_209631z16436, Sp_209641z16456, Sp_209690_axnw, Sp_209700_knks,
Sp_209721z16486, Sp_209761z16546, Sp_209811z16587, Sp_209840_qriw, Sp_209841z16631, Sp_209851z16646, Sp_209860_gsnt, Sp_209910_xecp, Sp_209921z16679, Sp_209921z16680, Sp_210001z16750, Sp_210001z16761, Sp_210010_gnpu, Sp_210011z16773, Sp_210030_hndn, Sp_210080_egkk, Sp_210090_ekmr, Sp_210170_axph, Sp_210211z16849, Sp_210271z16877, Sp_210281z16905, Sp_210310_jmun, Sp_210340_iqne, Sp_210351z16982, Sp_210411z17032,
Sp_210421z17037, Sp_210431z17045, Sp_210451z17073, Sp_210460_mmhk, Sp_210491z17108, Sp_210540_natg, Sp_210701z17254, Sp_210870_sjqq, Sp_210871z17298, Sp_210950_kcrp, Sp_210951z17336, Sp_210961z17340, Sp_210970_tnsk, Sp_210980_ztrr, Sp_210990_kcpo, Sp_211000_maip, Sp_211021z17368, Sp_211101z17380, Sp_211131z17387, Sp_211320_xhiz, Sp_211331z17456, Sp_211351z17468, Sp_211450_wnzc, Sp_211510_spoz, Sp_211521z17587,
Sp_211570_odnc, Sp_211571z17615, Sp_211640_xnoi, Sp_211690_hhtg, Sp_211691z17666, Sp_211720_fero, Sp_211751z17686, Sp_211820_gknm, Sp_211840_meyu, Sp_211850_xxgd, Sp_211870_kndj, Sp_211920_fdtk, Sp_211931z17762, Sp_211971z17786, Sp_211990_qsxc, Sp_212030_dnsd, Sp_212070_peaj, Sp_212120_rnkc, Sp_212190_nawa, Sp_212201z17873, Sp_212231z17883, Sp_212251z17889, Sp_212280_tetz, Sp_212350_uesi, Sp_212380_htei,
Sp_212390_fcph, Sp_212410_kkrp, Sp_212461z17979, Sp_212480_ditt, Sp_212560_fsmk, Sp_212561z18008, Sp_212570_xmhp, Sp_212600_qzie, Sp_212630_qfog, Sp_212660_ricj, Sp_212710_rrpr, Sp_212760_ncof, Sp_212780_tftk, Sp_212781z18052, Sp_212801z18062, Sp_212830_ytuc, Sp_212840_iafm, Sp_212930_kgxj, Sp_212960_zirp, Sp_212970_ufzw, Sp_213030_wcxj, Sp_213041z18085, Sp_213050_qkhf, Sp_213051z18088, Sp_213180_ukkm,
Sp_213210_hufu, Sp_213230_ywyi, Sp_213240_mjas, Sp_213250_jxkz, Sp_213301z18116, Sp_213310_fqyo, Sp_213330_zpuu, Sp_213340_gfmm, Sp_213401z18123, Sp_213430_epsk, Sp_213440_teir, Sp_213450_dtnt, Sp_213500_xoxo, Sp_213811z18190, Sp_213941z18218, Sp_214131z18292, Sp_214291z18336, Sp_214540_okqx, Sp_214580_kphk, Sp_214890_gsoq, Sp_214970_hxor, Sp_215190_xoiy, Sp_215191z18485, Sp_215360_ghhm, Sp_215480_riwi,
Sp_215600_dhjy, Sp_215610_wuyg, Sp_215690_ridj, Sp_215721z18544, Sp_215871z18557, Sp_215930_rwhw, Sp_216050_inmm, Sp_216071z18573, Sp_216140_dqyh, Sp_216220_pqdr, Sp_216310_yrxr, Sp_216341z18590, Sp_216350_xoui, Sp_216440_ueke, Sp_216460_kxxu, Sp_216480_akng, Sp_216520_nsrg, Sp_216551z18609, Sp_216571z18610, Sp_216580_hixu, Sp_216600_ixng, Sp_216750_sdgg, Sp_216820_dcms, Sp_216860_tgcs, Sp_216870_rwrc,
Sp_216901z18617, Sp_216941z18618, Sp_216990_eqpi, Sp_217020_fqag
